# Cellular respiration > oxidative phosphorylation > NADH dehydrogenase complex > non-core modules > component NDUFC1

Organism: Salvia bowleyana
Source: MapMan bin assignment (PLAZA 5.0)

Genes assigned to this bin (1):
- SalBow2G0266

Identifier: 2.4.1.4.6
Parent bin: Cellular respiration > oxidative phosphorylation > NADH dehydrogenase complex > non-core modules
